# Methane metabolism - Desulforamulus ruminis
KEGG pathway dru00680
Organism: Desulforamulus ruminis (Prokaryotes > Bacteria > Clostridia > Desulforamulus)
Genes are placed on KEGG's reference pathway by orthology. The organism may not use every step.
Class: Metabolism > Energy metabolism

Methane is metabolized principally by methanotrophs and methanogens in the global carbon cycle. Methanotrophs consume methane as the only source of carbon, while methanogens produce methane as a metabolic byproduct. Methylotrophs, which are microorganisms that can obtain energy for growth by oxidizing one-carbon compounds, such as methanol and methane, are situated between methanotrophs and methanogens. Methanogens can obtain energy for growth by converting a limited number of substrates to methane under anaerobic conditions. Three types of methanogenic pathways are known: CO2 to methane, methanol to methane, and acetate to methane. Methanogens use 2-mercaptoethanesulfonate (CoM; coenzyme M) as the terminal methyl carrier in methanogenesis and have four enzymes for CoM biosynthesis. Coenzyme B-Coenzyme M heterodisulfide reductase (Hdr), requiring for the final reaction steps of methanogenic pathway, is divided into two types: cytoplasmic HdrABC in most methanogens and membrane-bound HdrED in Methanosarcina species. In methanotrophs and methyltrophs methane is oxidized to form formaldehyde, which is at the diverging point for further oxidation to CO2 for energy source and assimilation for biosynthesis. There are three pathways that convert formaldehyde to C2 or C3 compounds: serine pathway, ribulose monophosphate pathway, and xylulose monophosphate pathway. The first two pathways are found in prokaryotes and the third is found in yeast. As a special case of methylotrophs, various amines can be used as carbon sources in trimethylamine metabolism.

Coenzyme M biosynthesis (module M00358, partly present):
(1) Phosphoenolpyruvate => (2R)-O-Phospho-3-sulfolactate. (2R)-O-Phospho-3-sulfolactate <=> Sulfite + Phosphoenolpyruvate (R07476, EC 4.4.1.19). Catalysed by phosphosulfolactate synthase: Desru_2345.
(2) (2R)-O-Phospho-3-sulfolactate => (2R)-3-Sulfolactate. (2R)-O-Phospho-3-sulfolactate + H2O <=> (2R)-3-Sulfolactate + Orthophosphate (R05789, EC 3.1.3.71). Catalysed by 2-phosphosulfolactate phosphatase: Desru_0384, Desru_1203.
(3) (2R)-3-Sulfolactate => 3-Sulfopyruvate. (2R)-3-Sulfolactate + NAD+ <=> 3-Sulfopyruvate + NADH + H+ (R07136, EC 1.1.1.37). Catalysed by malate dehydrogenase: Desru_2008.
(4) 3-Sulfopyruvate => Sulfoacetaldehyde. Reaction R05774. No gene is listed for this step.
(5) Sulfoacetaldehyde => Coenzyme M. Reaction R09153. No gene is listed for this step.

Formaldehyde assimilation, ribulose monophosphate pathway (module M00345, partly present):
(1) D-Ribulose 5-phosphate + Formaldehyde => D-arabino-Hex-3-ulose 6-phosphate. Reaction R05338. No gene is listed for this step.
(2) D-arabino-Hex-3-ulose 6-phosphate <=> D-Fructose 6-phosphate (R05339, EC 5.3.1.27). Catalysed by 6-phospho-3-hexuloisomerase: Desru_3129.
(3) D-Fructose 6-phosphate => D-Fructose 1,6-bisphosphate. ATP + D-Fructose 6-phosphate <=> ADP + D-Fructose 1,6-bisphosphate (R00756, EC 2.7.1.11). Catalysed by 6-phosphofructokinase 1: Desru_1354; ATP-dependent phosphofructokinase / diphosphate-dependent phosphofructokinase: Desru_2175, Desru_3861.
(4) D-Fructose 1,6-bisphosphate <=> D-Glyceraldehyde 3-phosphate. D-Fructose 1,6-bisphosphate <=> Glycerone phosphate + D-Glyceraldehyde 3-phosphate (R01068, EC 4.1.2.13). Catalysed by fructose-bisphosphate aldolase, class II: Desru_3142, Desru_3713.

Serine biosynthesis, glycerate-3P => serine (module M00020, partly present):
(1) 3-Phospho-D-glycerate => 3-Phosphonooxypyruvate. 3-Phospho-D-glycerate + NAD+ <=> 3-Phosphonooxypyruvate + NADH + H+ (R01513, EC 1.1.1.95). Catalysed by D-3-phosphoglycerate dehydrogenase / 2-oxoglutarate reductase: Desru_0022, Desru_2414.
(2) 3-Phosphonooxypyruvate => O-Phospho-L-serine. Reaction R04173. No gene is listed for this step.
(3) O-Phospho-L-serine => L-Serine. O-Phospho-L-serine + H2O <=> L-Serine + Orthophosphate (R00582, EC 3.1.3.3). Catalysed by phosphoserine phosphatase: Desru_1955.

Further reactions:
* Glycine => L-Serine. 5,10-Methylenetetrahydrofolate + Glycine + H2O <=> Tetrahydrofolate + L-Serine (R00945, EC 2.1.2.1). Catalysed by glycine hydroxymethyltransferase: Desru_3402, Desru_3700.
* 2-Phospho-D-glycerate <=> Phosphoenolpyruvate. 2-Phospho-D-glycerate <=> Phosphoenolpyruvate + H2O (R00658, EC 4.2.1.11). Catalysed by enolase 1/2/3: Desru_3595.
* Oxaloacetate => (S)-Malate. (S)-Malate + NAD+ <=> Oxaloacetate + NADH + H+ (R00342, EC 1.1.1.37). Catalysed by malate dehydrogenase: Desru_2008.
* CO2 => Formylmethanofuran. Formylmethanofuran + 2 Oxidized ferredoxin + H2O <=> Methanofuran + 2 Reduced ferredoxin + CO2 + 2 H+ (R03015, EC 1.2.7.12). Catalysed by formylmethanofuran dehydrogenase subunit E: Desru_1712.
* Coenzyme M 7-mercaptoheptanoylthreonine-phosphate heterodisulfide => Coenzyme B + Coenzyme M. Coenzyme B + Coenzyme M + 2 Oxidized ferredoxin <=> Coenzyme M 7-mercaptoheptanoylthreonine-phosphate heterodisulfide + 2 Reduced ferredoxin + 2 H+ (R11931, EC 1.8.7.3). Catalysed by heterodisulfide reductase subunit A2: Desru_0205, Desru_0212, Desru_2697, Desru_2698; heterodisulfide reductase subunit B2: Desru_3379, Desru_2699; heterodisulfide reductase subunit C2: Desru_3380, Desru_2700.
* Coenzyme M 7-mercaptoheptanoylthreonine-phosphate heterodisulfide => Coenzyme B + Coenzyme M. Coenzyme B + Coenzyme M + 2 Coenzyme F420 + 2 Reduced ferredoxin + 2 H+ <=> Coenzyme M 7-mercaptoheptanoylthreonine-phosphate heterodisulfide + 2 Reduced coenzyme F420 + 2 Oxidized ferredoxin (R11928, EC 1.8.98.4). Catalysed by heterodisulfide reductase subunit A2: Desru_0205, Desru_0212, Desru_2697, Desru_2698; heterodisulfide reductase subunit B2: Desru_3379, Desru_2699; heterodisulfide reductase subunit C2: Desru_3380, Desru_2700.
* Coenzyme M 7-mercaptoheptanoylthreonine-phosphate heterodisulfide => Coenzyme B + Coenzyme M. Coenzyme B + Coenzyme M + 2 Reduced ferredoxin + 2 H+ <=> Coenzyme M 7-mercaptoheptanoylthreonine-phosphate heterodisulfide + 2 Oxidized ferredoxin + 2 Hydrogen (R11943, EC 1.8.98.5). Catalysed by heterodisulfide reductase subunit A2: Desru_0205, Desru_0212, Desru_2697, Desru_2698; heterodisulfide reductase subunit B2: Desru_3379, Desru_2699; heterodisulfide reductase subunit C2: Desru_3380, Desru_2700; F420-non-reducing hydrogenase iron-sulfur subunit: Desru_2696, Desru_0207, Desru_0214.
* Coenzyme M 7-mercaptoheptanoylthreonine-phosphate heterodisulfide => Coenzyme B + Coenzyme M. Coenzyme B + Coenzyme M + 2 Reduced ferredoxin + 2 CO2 + 2 H+ <=> Coenzyme M 7-mercaptoheptanoylthreonine-phosphate heterodisulfide + 2 Oxidized ferredoxin + 2 Formate (R11944, EC 1.8.98.6). Catalysed by formate dehydrogenase (coenzyme F420) beta subunit: Desru_2695, Desru_0208, Desru_0215; heterodisulfide reductase subunit A2: Desru_0205, Desru_0212, Desru_2697, Desru_2698; heterodisulfide reductase subunit B2: Desru_3379, Desru_2699; heterodisulfide reductase subunit C2: Desru_3380, Desru_2700; F420-non-reducing hydrogenase iron-sulfur subunit: Desru_2696, Desru_0207, Desru_0214.
* Acetate <=> Acetyl phosphate. ATP + Acetate <=> ADP + Acetyl phosphate (R00315, EC 2.7.2.1). Catalysed by acetate kinase: Desru_1705.
* Acetate <=> Acetyl-CoA. ATP + Acetate + CoA <=> AMP + Diphosphate + Acetyl-CoA (R00235, EC 6.2.1.1). Catalysed by acetyl-CoA synthetase: Desru_0761, Desru_1440.
* D-Fructose 1,6-bisphosphate => D-Fructose 6-phosphate. D-Fructose 1,6-bisphosphate + H2O <=> D-Fructose 6-phosphate + Orthophosphate (R00762, EC 3.1.3.11). Catalysed by fructose-1,6-bisphosphatase II: Desru_2666.
* CO2 <=> CO. CO + H2O + 2 Oxidized ferredoxin <=> CO2 + 2 Reduced ferredoxin + 2 H+ (R07157, EC 1.2.7.4). Catalysed by anaerobic carbon-monoxide dehydrogenase catalytic subunit: Desru_0859, Desru_3320.
* L-Serine => 5,10-Methylenetetrahydromethanopterin. L-Serine + 5,6,7,8-Tetrahydromethanopterin <=> 5,10-Methylenetetrahydromethanopterin + Glycine + H2O (R09099, EC 2.1.2.1). Catalysed by glycine hydroxymethyltransferase: Desru_3402, Desru_3700.
* 2-Phospho-D-glycerate <=> 3-Phospho-D-glycerate (R01518, EC 5.4.2.12). Catalysed by 2,3-bisphosphoglycerate-independent phosphoglycerate mutase: Desru_3596.
* Formate => CO2. Formate + NAD+ <=> H+ + CO2 + NADH (R00519, EC 1.17.1.9). Catalysed by formate dehydrogenase major subunit: Desru_0422, Desru_0423, Desru_3010, Desru_3011, Desru_3196; formate dehydrogenase iron-sulfur subunit: Desru_0424, Desru_2601, Desru_3432, Desru_3009.
* Formate => CO2. Formate + Coenzyme F420 <=> CO2 + Reduced coenzyme F420 (R10797, EC 1.17.98.3). Catalysed by formate dehydrogenase (coenzyme F420) beta subunit: Desru_2695, Desru_0208, Desru_0215.
* Formylmethanofuran => Formate. Formylmethanofuran + H2O <=> Formate + Methanofuran (R08060, EC 1.2.7.12). Catalysed by formylmethanofuran dehydrogenase subunit E: Desru_1712.
* S-(Hydroxymethyl)glutathione => S-Formylglutathione. S-(Hydroxymethyl)glutathione + NAD+ <=> S-Formylglutathione + NADH + H+ (R06983, EC 1.1.1.284). Catalysed by S-(hydroxymethyl)glutathione dehydrogenase / alcohol dehydrogenase: Desru_2528.
* Methylamine => N-Methyl-L-glutamate. Methylamine + L-Glutamate <=> Ammonia + N-Methyl-L-glutamate (R01586, EC 2.1.1.21). Catalysed by methylamine---glutamate N-methyltransferase subunit C: Desru_2360.

Compounds on the reference map, across all species:
CO2; Pyruvate; Acetyl-CoA; Acetate; Oxaloacetate; Glycine; Glyoxylate; Formate; L-Serine; Formaldehyde; Phosphoenolpyruvate; L-Tyrosine; D-Fructose 6-phosphate; Tetrahydrofolate; Glycerone phosphate; D-Glyceraldehyde 3-phosphate; Methanol; 5,10-Methylenetetrahydrofolate; (S)-Malate; Hydroxypyruvate; Glycerone; 3-Phospho-D-glycerate; D-Ribulose 5-phosphate; Methylamine; Acetyl phosphate; D-Xylulose 5-phosphate; CO; D-Glycerate; 2-Oxoadipate; D-Fructose 1,6-bisphosphate; Tyramine; Dimethylamine; Trimethylamine; Sulfoacetaldehyde; 2-Phospho-D-glycerate; Methanofuran; Coenzyme F420; Formylmethanofuran; O-Phospho-L-serine; S-Formylglutathione; N-Methyl-L-glutamate; Reduced coenzyme F420; Trimethylamine N-oxide; 5,6,7,8-Tetrahydromethanopterin; 5-Formyl-5,6,7,8-tetrahydromethanopterin; Methane; 3-Phosphonooxypyruvate; Coenzyme M; 2-(Methylthio)ethanesulfonate; 5,10-Methenyltetrahydromethanopterin; L-Malyl-CoA; 5,10-Methylenetetrahydromethanopterin; 5-Methyl-5,6,7,8-tetrahydromethanopterin; Coenzyme B; 5-Amino-6-(1-D-ribitylamino)uracil; Coenzyme M 7-mercaptoheptanoylthreonine-phosphate heterodisulfide; 3-Sulfopyruvate; D-arabino-Hex-3-ulose 6-phosphate; (2R)-O-Phospho-3-sulfolactate; (2R)-3-Sulfolactate; S-(Hydroxymethyl)glutathione; (R)-(Homo)2-citrate; 2-Oxopimelate; 2-Oxosuberate; 7-Oxoheptanoic acid; 7-Mercaptoheptanoic acid; 7-Mercaptoheptanoylthreonine; (-)-threo-Iso(homo)2-citrate; (R)-(Homo)3-citrate; (-)-threo-Iso(homo)3-citrate; 5-Methyl-H4SPT; Tetrahydrosarcinapterin; Coenzyme F420-3; Coenzyme F420-1; Coenzyme F420-0; 7,8-Didemethyl-8-hydroxy-5-deazariboflavin; (2S)-Lactyl-2-diphospho-5'-guanosine; (2S)-2-Phospholactate; cis-(Homo)2-aconitate; cis-(Homo)3-aconitate; gamma-Glutamyltyramine; (5-Formylfuran-3-yl)methyl phosphate; [5-(Aminomethyl)furan-3-yl]methyl phosphate; [5-(Aminomethyl)furan-3-yl]methyl diphosphate; (4-{4-[2-(gamma-L-Glutamylamino)ethyl]phenoxymethyl}furan-2-yl)methanamine; 5-Amino-5-(4-hydroxybenzyl)-6-(D-ribitylimino)-5,6-dihydrouracil; Dehydro coenzyme F420-0; Enolpyruvoyl-2-diphospho-5'-guanosine

Related pathways:
* Glycolysis / Gluconeogenesis; Pentose phosphate pathway; Glycine, serine and threonine metabolism; Lysine biosynthesis; Glyoxylate and dicarboxylate metabolism; Other carbon fixation pathways; Riboflavin metabolism; Folate biosynthesis; Nitrogen metabolism; Sulfur metabolism
